Pathway: Propanoate metabolism - Xanthomonas euroxanthea
KEGG pathway xeu00640
Organism: Xanthomonas euroxanthea (Prokaryotes > Bacteria > other Gammaproteobacteria > Xanthomonas)
Genes are placed on KEGG's reference pathway by orthology. The organism may not use every step.
Class: Metabolism > Carbohydrate metabolism

Methylcitrate cycle (module M00982, complete in this genome):
1. Oxaloacetate + Propanoyl-CoA <=> 2-Methylcitrate. 2-Methylcitrate + CoA <=> Propanoyl-CoA + Oxaloacetate + H2O (R00931, EC 2.3.3.5). Catalysed by 2-methylcitrate synthase: prpC (XSP_001149).
2. 2-Methylcitrate => 2-Methyl-trans-aconitate. 2-Methylcitrate <=> 2-Methyl-trans-aconitate + H2O (R11263, EC 4.2.1.117). Catalysed by 2-methylcitrate dehydratase (2-methyl-trans-aconitate forming): acnD (XSP_001151).
3. 2-Methyl-trans-aconitate <=> (Z)-But-2-ene-1,2,3-tricarboxylate (R11264, EC 5.3.3.-). Catalysed by 2-methylaconitate isomerase: prpF (XSP_001154).
4. (Z)-But-2-ene-1,2,3-tricarboxylate <=> (2S,3R)-3-Hydroxybutane-1,2,3-tricarboxylate. (2S,3R)-3-Hydroxybutane-1,2,3-tricarboxylate <=> (Z)-But-2-ene-1,2,3-tricarboxylate + H2O (R04425, EC 4.2.1.99). Catalysed by aconitate hydratase 2 / 2-methylisocitrate dehydratase: acnB (XSP_001981).
5. (2S,3R)-3-Hydroxybutane-1,2,3-tricarboxylate <=> Succinate. (2S,3R)-3-Hydroxybutane-1,2,3-tricarboxylate <=> Pyruvate + Succinate (R00409, EC 4.1.3.30). Catalysed by methylisocitrate lyase: prpB (XSP_001148).
6. Succinate => Fumarate. Quinone + Succinate <=> Hydroquinone + Fumarate (R02164, EC 1.3.5.1). Catalysed by succinate dehydrogenase flavoprotein subunit: XSP_002249; succinate dehydrogenase iron-sulfur subunit: XSP_002247; succinate dehydrogenase cytochrome b subunit: sdhC (XSP_002251); succinate dehydrogenase membrane anchor subunit: sdhD (XSP_002250).
7. Fumarate => (S)-Malate. (S)-Malate <=> Fumarate + H2O (R01082, EC 4.2.1.2). Catalysed by fumarate hydratase, class I: XSP_001496; fumarate hydratase, class II: XSP_001608.
8. (S)-Malate => Oxaloacetate. (S)-Malate + NAD+ <=> Oxaloacetate + NADH + H+ (R00342, EC 1.1.1.37). Catalysed by malate dehydrogenase: XSP_000989.

Further reactions:
Propenoyl-CoA <=> 3-Hydroxypropionyl-CoA. 3-Hydroxypropionyl-CoA <=> Propenoyl-CoA + H2O (R03045, EC 4.2.1.17). Catalysed by 3-hydroxyacyl-CoA dehydrogenase / enoyl-CoA hydratase / 3-hydroxybutyryl-CoA epimerase: XSP_001349.
3-Oxopropanoate => Acetyl-CoA. 3-Oxopropanoate + CoA + NAD+ <=> Acetyl-CoA + CO2 + NADH + H+ (R00705, EC 1.2.1.18, 1.2.1.27). Catalysed by malonate-semialdehyde dehydrogenase (acetylating) / methylmalonate-semialdehyde dehydrogenase: XSP_001342.
3-Oxopropanoate => Acetyl-CoA. 3-Oxopropanoate + CoA + NADP+ <=> Acetyl-CoA + CO2 + NADPH + H+ (R00706, EC 1.2.1.18). Catalysed by malonate-semialdehyde dehydrogenase (acetylating) / methylmalonate-semialdehyde dehydrogenase: XSP_001342.
Propanoyl-CoA <=> Propionyladenylate. Propionyladenylate + CoA <=> AMP + Propanoyl-CoA (R00926, EC 6.2.1.1). Catalysed by acetyl-CoA synthetase: acs (XSP_003927).
Propionyladenylate <=> Propanoate. ATP + Propanoate <=> Diphosphate + Propionyladenylate (R01354, EC 6.2.1.1). Catalysed by acetyl-CoA synthetase: acs.
Thiamin diphosphate + 2-Oxobutanoate => 2-(alpha-Hydroxypropyl)thiamine diphosphate. 2-Oxobutanoate + Thiamin diphosphate <=> 2-(alpha-Hydroxypropyl)thiamine diphosphate + CO2 (R10996, EC 1.2.4.4). Catalysed by 2-oxoisovalerate dehydrogenase E1 component subunit alpha: pdhA (XSP_000436); 2-oxoisovalerate dehydrogenase E1 component subunit beta: XSP_000435.
2-(alpha-Hydroxypropyl)thiamine diphosphate + Enzyme N6-(lipoyl)lysine <=> Enzyme N6-(S-propyldihydrolipoyl)lysine + Thiamin diphosphate (R10997, EC 1.2.4.4). Catalysed by 2-oxoisovalerate dehydrogenase E1 component subunit alpha: pdhA; 2-oxoisovalerate dehydrogenase E1 component subunit beta: XSP_000435.
Enzyme N6-(S-propyldihydrolipoyl)lysine => Enzyme N6-(dihydrolipoyl)lysine + Propanoyl-CoA. Propanoyl-CoA + Enzyme N6-(dihydrolipoyl)lysine <=> CoA + Enzyme N6-(S-propyldihydrolipoyl)lysine (R10998, EC 2.3.1.168). Catalysed by 2-oxoisovalerate dehydrogenase E2 component (dihydrolipoyl transacylase): XSP_000433.
Enzyme N6-(dihydrolipoyl)lysine => Enzyme N6-(lipoyl)lysine. Enzyme N6-(dihydrolipoyl)lysine + NAD+ <=> Enzyme N6-(lipoyl)lysine + NADH + H+ (R07618, EC 1.8.1.4). Catalysed by dihydrolipoyl dehydrogenase: lpdA (XSP_001601), lpdA (XSP_003484).
3-Oxopropanoate <=> beta-Alanine. L-Alanine + 3-Oxopropanoate <=> Pyruvate + beta-Alanine (R00907, EC 2.6.1.18). Catalysed by beta-alanine--pyruvate transaminase: XSP_002472.
Acetyl-CoA => Malonyl-CoA. ATP + Acetyl-CoA + HCO3- <=> ADP + Orthophosphate + Malonyl-CoA (R00742, EC 6.4.1.2). Catalysed by acetyl-CoA carboxylase, biotin carboxylase subunit: accC (XSP_000524); acetyl-CoA carboxylase carboxyl transferase subunit alpha: XSP_001438; acetyl-CoA carboxylase carboxyl transferase subunit beta: XSP_002649; acetyl-CoA carboxylase biotin carboxyl carrier protein: XSP_000526.
(S)-Methylmalonate semialdehyde => Propanoyl-CoA. (S)-Methylmalonate semialdehyde + CoA + NAD+ <=> Propanoyl-CoA + CO2 + NADH + H+ (R00935, EC 1.2.1.27). Catalysed by malonate-semialdehyde dehydrogenase (acetylating) / methylmalonate-semialdehyde dehydrogenase: XSP_001342.
Succinate <=> Succinyl-CoA. ATP + Succinate + CoA <=> ADP + Orthophosphate + Succinyl-CoA (R00405, EC 6.2.1.5). Catalysed by succinyl-CoA synthetase alpha subunit: sucD (XSP_003114); succinyl-CoA synthetase beta subunit: sucC (XSP_003115).

Compounds on the reference map, across all species:
Acetyl-CoA; Succinate; Thiamin diphosphate; Malonyl-CoA; Succinyl-CoA; beta-Alanine; Propanoyl-CoA; 2-Oxobutanoate; Glycerone phosphate; Propanoate; (S)-Lactate; 3-Oxopropanoate; (S)-Lactaldehyde; Propanal; Acrylic acid; Methylglyoxal; Propane-1,2-diol; (S)-Methylmalonyl-CoA; Propynoate; Lactoyl-CoA; Propenoyl-CoA; 3-Hydroxypropanoate; (R)-Methylmalonyl-CoA; Methylmalonate; 2-Methylcitrate; beta-Alanyl-CoA; Propanoyl phosphate; (Z)-But-2-ene-1,2,3-tricarboxylate; (2S,3R)-3-Hydroxybutane-1,2,3-tricarboxylate; Hydroxyacetone; 3-Hydroxypropionyl-CoA; Propane-1-ol; Propionyladenylate; 2-Hydroxybutanoic acid; 3-Oxopropionyl-CoA; (S)-Methylmalonate semialdehyde; Enzyme N6-(lipoyl)lysine; Enzyme N6-(dihydrolipoyl)lysine; 2-(alpha-Hydroxypropyl)thiamine diphosphate; Enzyme N6-(S-propyldihydrolipoyl)lysine; 2-Methyl-trans-aconitate

Modules complete in this genome:
Methylcitrate cycle (M00982)

Related pathways:
Glycolysis / Gluconeogenesis; Citrate cycle (TCA cycle); Glycine, serine and threonine metabolism; Cysteine and methionine metabolism; Valine, leucine and isoleucine degradation; beta-Alanine metabolism; Pyruvate metabolism; C5-Branched dibasic acid metabolism; Pantothenate and CoA biosynthesis
